Organism: Caldinitratiruptor microaerophilus JCM 16183, genome GCF_025999835.1 (Clostridia); 7 of 10 orthologous groups of one pathway present.

- AcoB, Pyruvate/2-oxoglutarate/acetoin dehydrogenase complex, dehydrogenase (E1) component, beta subunit (COG0022; EC 1.2.4.1): caldi_RS00720 (WP_264843164.1, 326 aa), caldi_RS01060 (WP_264843230.1, 338 aa), caldi_RS03225 (WP_264843677.1, 325 aa), caldi_RS03390 (WP_264843708.1, 343 aa), caldi_RS09910 (WP_264841607.1, 327 aa), caldi_RS16695 (WP_264842875.1, 325 aa)
- AceF, Pyruvate/2-oxoglutarate dehydrogenase complex, dihydrolipoamide acyltransferase (E2) component (COG0508; EC 2.3.1.12): caldi_RS00725 (WP_264843165.1, 455 aa), caldi_RS01065 (WP_264843231.1, 412 aa), caldi_RS03230 (WP_264843678.1, 452 aa), caldi_RS03395 (WP_264843709.1, 405 aa), caldi_RS06430 (WP_264844284.1, 302 aa), caldi_RS09905 (WP_264841606.1, 465 aa), caldi_RS16700 (WP_264842876.1, 447 aa)
- PorA, Pyruvate:ferredoxin oxidoreductase or related 2-oxoacid:ferredoxin oxidoreductase, alpha subunit (COG0674; EC 1.2.7.1): caldi_RS00620 (WP_319951782.1, 381 aa), caldi_RS00700 (WP_264843160.1, 576 aa), caldi_RS00760 (WP_264843172.1, 583 aa), caldi_RS06085 (WP_264844215.1, 403 aa), caldi_RS10210 (WP_264841664.1, 405 aa), caldi_RS10270 (WP_264841676.1, 400 aa), caldi_RS15155 (WP_264842593.1, 759 aa)
- PorB, Pyruvate:ferredoxin oxidoreductase or related 2-oxoacid:ferredoxin oxidoreductase, beta subunit (COG1013; EC 1.2.7.1): caldi_RS00635 (WP_264843148.1, 273 aa), caldi_RS00705 (WP_264843161.1, 288 aa), caldi_RS00765 (WP_264843173.1, 292 aa), caldi_RS06080 (WP_264844214.1, 282 aa), caldi_RS10205 (WP_264841663.1, 362 aa), caldi_RS10265 (WP_264841675.1, 316 aa), caldi_RS15155 (WP_264842593.1, 759 aa)
- PorG, Pyruvate:ferredoxin oxidoreductase or related 2-oxoacid:ferredoxin oxidoreductase, gamma subunit (COG1014; EC 1.2.7.1): caldi_RS00625 (WP_264843146.1, 200 aa), caldi_RS00700 (WP_264843160.1, 576 aa), caldi_RS00760 (WP_264843172.1, 583 aa), caldi_RS10275 (WP_264841677.1, 318 aa), caldi_RS15150 (WP_264842592.1, 338 aa)
- AcoA, TPP-dependent pyruvate or acetoin dehydrogenase subunit alpha (COG1071; EC 1.2.4.1): caldi_RS00715 (WP_264843163.1, 363 aa), caldi_RS01055 (WP_264843229.1, 329 aa), caldi_RS03220 (WP_264843676.1, 354 aa), caldi_RS03385 (WP_264844720.1, 308 aa), caldi_RS09915 (WP_319951746.1, 334 aa), caldi_RS16690 (WP_264842874.1, 367 aa)
- PorD, Pyruvate:ferredoxin oxidoreductase or related 2-oxoacid:ferredoxin oxidoreductase, delta subunit (COG1144; EC 1.2.7.1): caldi_RS06090 (WP_264844216.1, 93 aa), caldi_RS10215 (WP_264841665.1, 618 aa), caldi_RS10275 (WP_264841677.1, 318 aa), caldi_RS15150 (WP_264842592.1, 338 aa)
Not found in this genome: PflD (COG1882), AceE (COG2609), PDC1 (COG3961)

Pathway or system: Pyruvate oxidation.
